# Ralgds
Organism: Mus musculus (translated from human by orthology)
Identifier: Q03385
Protein name: Ral guanine nucleotide dissociation stimulator

Regulation collected from pathway and interaction resources:
- Hras (GTPase HRas) activates Ralgds [BioGRID, DIP, HINT, HPRD, InnateDB, IntAct, KEGG, KEGG-MEDICUS, Lit-BM-17, NetPath, SPIKE, Wang; PMID 9038168, 24441586, 10783161, 10922060, 11786539, 15031288, 7809086, 7972015, 9150145, 9154803, 10545207, 20936779, 25241761, 11313862, 8550624, 17145710]
- Rap1a (Ras-related protein Rap-1A) activates (majority of sources) or inhibits Ralgds [CA1, HINT, HPRD, InnateDB, KEGG, Lit-BM-17, NetPath; PMID 7809086, 8636102, 10085114, 10922060, 11786539, 15856025, 23236378, 10022812]
- Kras (GTPase KRas) activates Ralgds [HINT, HPRD, InnateDB, KEGG, KEGG-MEDICUS, Lit-BM-17, Wang; PMID 10783161, 7809086, 21988832]
- Rap2a (Ras-related protein Rap-2a) activates Ralgds [CA1, Cui2007, HINT, HPRD, Lit-BM-17, Wang; PMID 10085114, 11786539, 28405688]
- Rras2 (Ras-related protein R-Ras2) activates Ralgds [HINT, HPRD, KEGG, Lit-BM-17; PMID 11788587, 21988832]
- Mapk3 (Mitogen-activated protein kinase 3) acts on Ralgds [HPRD, PhosphoPoint; PMID 9155018]
- Nf2 (Merlin) inhibits Ralgds [HPRD, Wang; PMID 16007223]
- Nras activates Ralgds [CA1, Cui2007, KEGG, KEGG-MEDICUS, Wang; PMID 7809086]
- Pdpk1 (3-phosphoinositide-dependent protein kinase 1) activates Ralgds [HPRD, PhosphoPoint, Wang; PMID 11889038]
- Rras (Ras-related protein R-Ras) activates Ralgds [HPRD, KEGG, Lit-BM-17; PMID 7809086]
- Signalling regulators without a cited paper, each activates Ralgds: Akt1 [Wang]; Gnl3 [KEGG]; Rac2 [Cui2007, Wang]
- Signalling regulators without a cited paper, each activates (majority of sources) or inhibits Ralgds: Terf2ip [Cui2007, KEGG, Wang]
- Ar (Androgen receptor) regulates transcription of Ralgds [HTRIdb; PMID 20610535]
- Transcription factors without a cited paper, each regulates transcription of Ralgds: E2f1 [PAZAR, RegNetwork, TRED, DoRothEA confidence A]
- Phosphorylation at Tyr752 by Met [PhosphoSite]
- Binding partners, no direction known: Arrb2 [HPRD, Lit-BM-17; PMID 12105416]; Mras [BioGRID, HINT, HPRD; PMID 9400994, 10498616]; Rap1b [HINT, HuRI, Lit-BM-17; PMID 22705156, 21988832]; Rap2b [HINT, HPRD, Lit-BM-17; PMID 10085114, 11786539]; Rit2 [HPRD, InnateDB, SPIKE; PMID 10545207, 17145710]